UDP-alpha-D-glucuronate biosynthesis in Liquorilactobacillus nagelii

Class: Nucleotide-sugar biosynthesis. Proteins placed by automatic annotation (unreviewed entries).

Sub-pathway: UDP-alpha-D-glucuronate from UDP-alpha-D-glucose
Step 1 of 1: UDP-glucose 6-dehydrogenase (EC 1.1.1.22). Genes: BSQ50_00350 (A0A3S6QSW8)
  UDP-alpha-D-glucose + 2 NAD(+) + H2O = UDP-alpha-D-glucuronate + 2 NADH + 3 H(+) [RHEA:23596]
